EMBL GEMs Duganella zoogloeoides ATCC 25935: Starch and sucrose metabolism
Organism: Duganella zoogloeoides ATCC 25935
3 reactions and 4 genes.
The model file names no subsystems; reactions are grouped by the subsystem or pathway that their identifiers have in BiGG, VMH, KEGG or MetaCyc, so a group may be only a fragment of its pathway.

1. Beta-glucosidase (BGLA), EC 3.2.1.74
   H2O + Cellobiose -> 2 D-Glucose  (cytosol)
   Genes: F460_RS0123745 [WP_019924253_1] or F460_RS0108565 [WP_026637187_1]

2. Alpha glucosidase (MALT), EC 3.2.1.20
   H2O + Maltose -> 2 D-Glucose  (cytosol)
   Genes: F460_RS0117265 [WP_026637494_1]

3. Alpha,alpha-trehalase (TREHe), EC 3.2.1.28
   H2O + Trehalose -> 2 D-Glucose  (extracellular space)
   Genes: treA [WP_084669988_1]